Glycogen biosynthesis in Nocardia otitidiscaviarum

Class: Glycan biosynthesis. Proteins placed by automatic annotation (unreviewed entries).

Member: glucose-1-phosphate adenylyltransferase (EC 2.7.7.27). Genes: glgC_2 (NCTC1934_00544, A0A378Y9S3)
  alpha-D-glucose 1-phosphate + ATP + H(+) = ADP-alpha-D-glucose + diphosphate [RHEA:12120]
Other members. Genes: glgB (NCTC1934_02995, A0A378YLE8)
